A KEGG organism pathway
Organism: Thauera aminoaromatica (Prokaryotes > Bacteria > Betaproteobacteria > Thauera)
Genes are placed on KEGG's reference pathway by orthology. The organism may not use every step.

## Reaction sequence 1 (genes listed for only part of it)
1) UDP-N-acetyl-alpha-D-glucosamine => UDP-3-O-(3-hydroxytetradecanoyl)-N-acetylglucosamine. (3R)-3-Hydroxytetradecanoyl-[acyl-carrier protein] + UDP-N-acetyl-alpha-D-glucosamine <=> Acyl-carrier protein + UDP-3-O-(3-hydroxytetradecanoyl)-N-acetylglucosamine (R04567, EC 2.3.1.129). Catalysed by UDP-N-acetylglucosamine acyltransferase: Tmz1t_2166.
2) UDP-3-O-(3-hydroxytetradecanoyl)-N-acetylglucosamine => UDP-3-O-(3-hydroxytetradecanoyl)-D-glucosamine. UDP-3-O-(3-hydroxytetradecanoyl)-N-acetylglucosamine + H2O <=> UDP-3-O-(3-hydroxytetradecanoyl)-D-glucosamine + Acetate (R04587, EC 3.5.1.108). Catalysed by UDP-3-O-[3-hydroxymyristoyl] N-acetylglucosamine deacetylase: Tmz1t_3421.
3) UDP-3-O-(3-hydroxytetradecanoyl)-D-glucosamine => UDP-2,3-bis(3-hydroxytetradecanoyl)glucosamine. UDP-3-O-(3-hydroxytetradecanoyl)-D-glucosamine + (3R)-3-Hydroxytetradecanoyl-[acyl-carrier protein] <=> UDP-2,3-bis(3-hydroxytetradecanoyl)glucosamine + Acyl-carrier protein (R04550, EC 2.3.1.191). Catalysed by UDP-3-O-[3-hydroxymyristoyl] glucosamine N-acyltransferase: Tmz1t_2168.
4) UDP-2,3-bis(3-hydroxytetradecanoyl)glucosamine => Lipid X. UDP-2,3-bis(3-hydroxytetradecanoyl)glucosamine + H2O <=> UMP + Lipid X (R04549, EC 3.6.1.54). Catalysed by UDP-2,3-diacylglucosamine hydrolase: Tmz1t_3049.
5) UDP-2,3-bis(3-hydroxytetradecanoyl)glucosamine + Lipid X => Lipid A disaccharide. UDP-2,3-bis(3-hydroxytetradecanoyl)glucosamine + Lipid X <=> UDP + Lipid A disaccharide (R04606, EC 2.4.1.182). Catalysed by lipid-A-disaccharide synthase: Tmz1t_2165.
6) Lipid A disaccharide => 2,3,2'3'-Tetrakis(3-hydroxytetradecanoyl)-D-glucosaminyl-1,6-beta-D-glucosamine 1,4'-bisphosphate. ATP + Lipid A disaccharide <=> ADP + 2,3,2'3'-Tetrakis(3-hydroxytetradecanoyl)-D-glucosaminyl-1,6-beta-D-glucosamine 1,4'-bisphosphate (R04657, EC 2.7.1.130). Catalysed by tetraacyldisaccharide 4'-kinase: Tmz1t_3215.
7) 2,3,2'3'-Tetrakis(3-hydroxytetradecanoyl)-D-glucosaminyl-1,6-beta-D-glucosamine 1,4'-bisphosphate => 3-Deoxy-D-manno-octulosonyl-lipid IV(A). 2,3,2'3'-Tetrakis(3-hydroxytetradecanoyl)-D-glucosaminyl-1,6-beta-D-glucosamine 1,4'-bisphosphate + CMP-3-deoxy-D-manno-octulosonate <=> 3-Deoxy-D-manno-octulosonyl-lipid IV(A) + CMP (R04658, EC 2.4.99.12). Catalysed by 3-deoxy-D-manno-octulosonic-acid transferase: Tmz1t_3456.
8) 3-Deoxy-D-manno-octulosonyl-lipid IV(A) => KDO2-lipid IVA. 3-Deoxy-D-manno-octulosonyl-lipid IV(A) + CMP-3-deoxy-D-manno-octulosonate <=> KDO2-lipid IVA + CMP (R05074, EC 2.4.99.13). Catalysed by 3-deoxy-D-manno-octulosonic-acid transferase: Tmz1t_3456.
9) KDO2-lipid IVA => Lauroyl-KDO2-lipid IV(A). Dodecanoyl-[acyl-carrier protein] + KDO2-lipid IVA <=> Lauroyl-KDO2-lipid IV(A) + Acyl-carrier protein (R05146, EC 2.3.1.241). Catalysed by Kdo2-lipid IVA lauroyltransferase/acyltransferase: Tmz1t_3838, Tmz1t_3839.
10) Lauroyl-KDO2-lipid IV(A) => KDO2-lipid A. Reaction R05075. No gene is listed for this step.

## Further reactions
* 1-Dephospho-KDO2-lipid A => 1-PEtN-KDO2-lipid A. Phosphatidylethanolamine + 1-Dephospho-KDO2-lipid A <=> Diacylglycerol + 1-PEtN-KDO2-lipid A (R12202, EC 2.7.8.43). Catalysed by lipid A ethanolaminephosphotransferase: Tmz1t_1931.
* 4'-Dephosphorylated 1-PEtN-KDO-lipid A => H. pylori KDO-lipid A. 4'-Dephosphorylated 1-PEtN-KDO-lipid A + H2O <=> H. pylori KDO-lipid A + (R)-3-(Tetradecanoyloxy)hexadecanoic acid (R12204, EC 3.1.1.-). Catalysed by lipid A 3-O-deacylase: Tmz1t_1008.
* KDO2-lipid A => KDO2-lipid A 1-(2-aminoethyl diphosphate). Phosphatidylethanolamine + KDO2-lipid A <=> Diacylglycerol + KDO2-lipid A 1-(2-aminoethyl diphosphate) (R11555, EC 2.7.8.43). Catalysed by lipid A ethanolaminephosphotransferase: Tmz1t_1931.
* KDO2-lipid A 1-(2-aminoethyl diphosphate) => KDO2-lipid A 1,4'-bis(2-aminoethyl diphosphate). Phosphatidylethanolamine + KDO2-lipid A 1-(2-aminoethyl diphosphate) <=> Diacylglycerol + KDO2-lipid A 1,4'-bis(2-aminoethyl diphosphate) (R11557, EC 2.7.8.43). Catalysed by lipid A ethanolaminephosphotransferase: Tmz1t_1931.
* KDO2-lipid A => 3'-O-Deacylated KDO2-lipid A. KDO2-lipid A + H2O <=> 3'-O-Deacylated KDO2-lipid A + (R)-3-(Tetradecanoyloxy)tetradecanoic acid (R12196, EC 3.1.1.-). Catalysed by lipid A 3-O-deacylase: Tmz1t_1008.
* Octadecanoyl-[acyl-carrier protein] + H. pylori KDO2-lipid IVA <=> Stearoyl-KDO2-lipid IVA + Acyl-carrier protein (R12193, EC 2.3.1.-). Catalysed by Kdo2-lipid IVA lauroyltransferase/acyltransferase: Tmz1t_3838, Tmz1t_3839.
* 3-Deoxy-D-manno-octulosonyl-lipid IV(A) + CMP-3-deoxy-D-manno-octulosonate <=> Di[3-deoxy-D-manno-octulosonyl]-lipid IV(A) + CMP (R06285, EC 2.4.99.13). Catalysed by 3-deoxy-D-manno-octulosonic-acid transferase: Tmz1t_3456.

## Compounds on the reference map, across all species
UDP-N-acetyl-alpha-D-glucosamine; D-Ribulose 5-phosphate; Acyl-carrier protein; D-Arabinose 5-phosphate; 3-Deoxy-D-manno-octulosonate; Octadecanoyl-[acyl-carrier protein]; CMP-3-deoxy-D-manno-octulosonate; 3-Deoxy-D-manno-octulosonate 8-phosphate; UDP-2,3-bis(3-hydroxytetradecanoyl)glucosamine; UDP-3-O-(3-hydroxytetradecanoyl)-N-acetylglucosamine; Lipid X; 2,3,2'3'-Tetrakis(3-hydroxytetradecanoyl)-D-glucosaminyl-1,6-beta-D-glucosamine 1,4'-bisphosphate; Lipid A disaccharide; Dodecanoyl-[acyl-carrier protein]; Sedoheptulose 7-phosphate; Tetradecanoyl-[acp]; UDP-3-O-(3-hydroxytetradecanoyl)-D-glucosamine; 3-Deoxy-D-manno-octulosonyl-lipid IV(A); KDO2-lipid IVA; KDO2-lipid A; Lauroyl-KDO2-lipid IV(A); ADP-D-glycero-beta-D-manno-heptose; ADP-L-glycero-beta-D-manno-heptose; D-glycero-beta-D-manno-Heptose 7-phosphate; D-glycero-beta-D-manno-Heptose 1-phosphate; D-glycero-beta-D-manno-Heptose 1,7-bisphosphate; 4-O-Phospho-alpha-Kdo-(2->6)-lipid IVA; D-glycero-alpha-D-manno-Heptose 7-phosphate; D-glycero-alpha-D-manno-Heptose 1,7-bisphosphate; D-glycero-alpha-D-manno-Heptose 1-phosphate; GDP-D-glycero-alpha-D-manno-heptose; Lipid IIA; alpha-Kdo-(2->4)-alpha-Kdo-(2->6)-[4-P-L-Ara4N]-lipid A; (9Z)-Hexadec-9-enoyl-KDO2-lipid IV(A); KDO2-lipid A 1-diphosphate; PEtN-KDO2-lipid A; KDO2-lipid A 1-(2-aminoethyl diphosphate); KDO2-lipid A 1,4'-bis(2-aminoethyl diphosphate); Lipid IVB; Deacyl-lipid IVB; Deacyl-lipid IVA; H. pylori KDO2-lipid A; Palmitoleoyl-myristoyl-KDO2-lipid A; 3'-O-Deacylated KDO2-lipid A; C16-KDO2-lipid A; 1-Dephospho-KDO2-lipid A; 1-PEtN-KDO2-lipid A; 1-PEtN-KDO-lipid A; 4'-Dephosphorylated 1-PEtN-KDO-lipid A; H. pylori KDO-lipid A; Stearoyl-KDO2-lipid IVA; Lipid IIB; (S)-2-Hydroxymyristate-modified lipid A; H. pylori KDO2-lipid IVA

This pathway is Lipopolysaccharide biosynthesis - Thauera aminoaromatica.
KEGG pathway tmz00540
Class: Metabolism > Glycan biosynthesis and metabolism

Lipopolysaccharide (LPS) is the major component of the outer membrane of Gram-negative bacteria consisting of three domains: a hydrophobic anchor called lipid A, a non-repeating core oligosaccharide (OS) and a repetitive glycan polymer called O-antigen or O-polysaccharide (O-PS). The enzymes for the biosynthesis of lipid A are well conserved among Gram-negative bacterial species. The core OS connecting lipid A with O-antigen is divided into inner and outer parts. Five core types, K-12 and R1-R4, are identified in Escherichia coli, with the common inner part composed of Kdo (ketodeoxyoctulosonic acid) and Hep (heptose) residues and the outer part made of various sugar residues. O-antigen is the most variable part used for serotyping of pathogenic Escherichia coli, where about 170 types are known. All three domains are involved in toxicity, pathogenicity, antimicrobial resistance and other activities.

## Related pathways
* Pentose phosphate pathway; Amino sugar and nucleotide sugar metabolism
